L-phenylalanine biosynthesis in Acinetobacter pseudolwoffii

Class: Amino-acid biosynthesis. Proteins placed by automatic annotation (unreviewed entries).

Sub-pathway: phenylpyruvate from prephenate
Step 1 of 1: prephenate dehydratase (EC 4.2.1.51); chorismate mutase (EC 5.4.99.5). Genes: F906_00851 (N9MBD1)
  prephenate + H(+) = 3-phenylpyruvate + CO2 + H2O [RHEA:21648]
  chorismate = prephenate [RHEA:13897]
